Cobalamin transport and metabolism - Parvularcula bermudensis
KEGG pathway pbr04980
Organism: Parvularcula bermudensis (Prokaryotes > Bacteria > Alphaproteobacteria > Parvularcula)
Projected from a reference pathway through KEGG orthologs, so not all of it need apply to this organism.
Only part of this genome's gene assignments is listed here.
Class: Organismal Systems > Digestive system

Interactions and regulation (reference wiring, genes placed by orthology)
* PB2503_13319 [MMAB] activates Cob(II)alamin by binding.

Genes
* PB2503_02307: 5-methyltetrahydrofolate--homocysteine methyltransferase [K00548; EC 2.1.1.13]
* PB2503_13319: hypothetical protein [K00798; EC 2.5.1.17]
